Pathway: Terpenoid backbone biosynthesis - Drosophila arizonae
KEGG pathway daz00900
Organism: Drosophila arizonae (Eukaryotes > Animals > Insects > Diptera)
Derived from the reference map by orthology, which does not show that the pathway is active here.
Class: Metabolism > Metabolism of terpenoids and polyketides

C5 isoprenoid biosynthesis, mevalonate pathway (module M00095, complete in this genome):
Step 1: Acetyl-CoA <=> Acetoacetyl-CoA. 2 Acetyl-CoA <=> CoA + Acetoacetyl-CoA (R00238, EC 2.3.1.9). Catalysed by acetyl-CoA C-acetyltransferase: Acat2 (108613855), Acat1 (108618284).
Step 2: Acetoacetyl-CoA + Acetyl-CoA => (S)-3-Hydroxy-3-methylglutaryl-CoA. (S)-3-Hydroxy-3-methylglutaryl-CoA + CoA <=> Acetyl-CoA + H2O + Acetoacetyl-CoA (R01978, EC 2.3.3.10). Catalysed by hydroxymethylglutaryl-CoA synthase: Hmgs (108616660).
Step 3: (S)-3-Hydroxy-3-methylglutaryl-CoA => (R)-Mevalonate. (R)-Mevalonate + CoA + 2 NADP+ <=> (S)-3-Hydroxy-3-methylglutaryl-CoA + 2 NADPH + 2 H+ (R02082, EC 1.1.1.34). Catalysed by hydroxymethylglutaryl-CoA reductase (NADPH): Hmgcr (108621175).
Step 4: (R)-Mevalonate => (R)-5-Phosphomevalonate. ATP + (R)-Mevalonate <=> ADP + (R)-5-Phosphomevalonate (R02245, EC 2.7.1.36). Catalysed by mevalonate kinase: Mvk (108615635).
Step 5: (R)-5-Phosphomevalonate => (R)-5-Diphosphomevalonate. ATP + (R)-5-Phosphomevalonate <=> ADP + (R)-5-Diphosphomevalonate (R03245, EC 2.7.4.2). Catalysed by phosphomevalonate kinase: Pmvk (108611021).
Step 6: (R)-5-Diphosphomevalonate => Isopentenyl diphosphate. ATP + (R)-5-Diphosphomevalonate <=> ADP + Orthophosphate + Isopentenyl diphosphate + CO2 (R01121, EC 4.1.1.33). Catalysed by diphosphomevalonate decarboxylase: Mvd (108617590).
Step 7: Isopentenyl diphosphate <=> Dimethylallyl diphosphate (R01123, EC 5.3.3.2). Catalysed by isopentenyl-diphosphate Delta-isomerase: Idi (108615733).

C10-C20 isoprenoid biosynthesis, non-plant eukaryotes (module M00367, complete in this genome):
Step 1: Dimethylallyl diphosphate + Isopentenyl diphosphate => Geranyl diphosphate. Dimethylallyl diphosphate + Isopentenyl diphosphate <=> Diphosphate + Geranyl diphosphate (R01658, EC 2.5.1.1). Catalysed by farnesyl diphosphate synthase: Fpps (108617257); geranylgeranyl diphosphate synthase, type III: qm (108613653).
Step 2: Geranyl diphosphate + Isopentenyl diphosphate => trans,trans-Farnesyl diphosphate. Geranyl diphosphate + Isopentenyl diphosphate <=> Diphosphate + trans,trans-Farnesyl diphosphate (R02003, EC 2.5.1.10). Catalysed by farnesyl diphosphate synthase: Fpps; geranylgeranyl diphosphate synthase, type III: qm.
Step 3: trans,trans-Farnesyl diphosphate + Isopentenyl diphosphate => Geranylgeranyl diphosphate. trans,trans-Farnesyl diphosphate + Isopentenyl diphosphate <=> Diphosphate + Geranylgeranyl diphosphate (R02061, EC 2.5.1.29). Catalysed by geranylgeranyl diphosphate synthase, type III: qm.

Further reactions:
- trans,trans-Farnesyl diphosphate => ditrans,polycis-Polyprenyl diphosphate. trans,trans-Farnesyl diphosphate + n Isopentenyl diphosphate <=> ditrans,polycis-Polyprenyl diphosphate + n Diphosphate (R05556, EC 2.5.1.87). Catalysed by ditrans,polycis-polyprenyl diphosphate synthase: Dhdds (108618390); dehydrodolichyl diphosphate syntase complex subunit NUS1: Tango14 (108611457).
- (2E,6E)-Farnesol <=> 2-trans,6-trans-Farnesal. (2E,6E)-Farnesol + NADP+ <=> 2-trans,6-trans-Farnesal + NADPH + H+ (R03264, EC 1.1.1.216). Catalysed by NADP+-dependent farnesol dehydrogenase: 108609983, 108615742, 108618236, 108618823, 108618824, 108619049, Antdh (108619645), 108620172.
- trans,trans-Farnesyl diphosphate => all-trans-Decaprenyl diphosphate. trans,trans-Farnesyl diphosphate + 7 Isopentenyl diphosphate <=> all-trans-Decaprenyl diphosphate + 7 Diphosphate (R09249, EC 2.5.1.91). Catalysed by decaprenyl-diphosphate synthase subunit 1: qless (108608899); decaprenyl-diphosphate synthase subunit 2: Pdss2 (108613763).
- trans,trans-Farnesyl diphosphate => S-Farnesyl protein. trans,trans-Farnesyl diphosphate + Protein-cysteine <=> S-Farnesyl protein + Diphosphate (R09844, EC 2.5.1.58). Catalysed by protein farnesyltransferase subunit beta: Fntb (108608835); protein farnesyltransferase/geranylgeranyltransferase type-1 subunit alpha: Fnta (108611994).
- S-Farnesyl protein => Protein C-terminal S-farnesyl-L-cysteine. S-Farnesyl protein + H2O <=> Protein C-terminal S-farnesyl-L-cysteine + Peptide (R09845, EC 3.4.24.84). Catalysed by STE24 endopeptidase: ste24c (108615150), ste24a (108615151), ste24b (108615153), 108621822; intramembrane prenyl-peptidase: Sras (108613511).
- Protein C-terminal S-farnesyl-L-cysteine => Protein C-terminal S-farnesyl-L-cysteine methyl ester. S-Adenosyl-L-methionine + Protein C-terminal S-farnesyl-L-cysteine <=> S-Adenosyl-L-homocysteine + Protein C-terminal S-farnesyl-L-cysteine methyl ester (R04496, EC 2.1.1.100). Catalysed by protein-S-isoprenylcysteine O-methyltransferase: Icmt (108614435).

Modules complete in this genome:
- C10-C20 isoprenoid biosynthesis, non-plant eukaryotes (M00367)
- C5 isoprenoid biosynthesis, mevalonate pathway (M00095)
